ecModel_batch_curated (Yeast-Species-GEMs, ec_Komagataella_pastoris_GEM): Ubiquinone and other terpenoid-quinone biosynthesis
Organism: Komagataella pastoris
13 reactions and 11 genes.

reaction | equation | compartment | EC | gene rule | PMID
r_0022No1: 2-hexaprenyl-6-methoxyphenol monooxygenase (No1) | 2-hexaprenyl-6-methoxyphenol [mitochondrion] + oxygen [mitochondrion] + 2.9869e-08 prot_C4QWB1 [cytoplasm] + 2.9869e-08 prot_C4QYD1 [cytoplasm] + 2.9869e-08 prot_C4QYX6 [cytoplasm] + 2.9869e-08 prot_C4R1P4 [cytoplasm] + 2.9869e-08 prot_C4R280 [cytoplasm] + 2.9869e-08 prot_C4R3R0 [cytoplasm] + 2.9869e-08 prot_C4R5D8 [cytoplasm] → 2-hexaprenyl-6-methoxy-1,4-benzoquinone [mitochondrion] + H2O [mitochondrion] | several | - | COQ4 and COQ8 and COQ6 and COQ9 and COQ5 and COQ3 and CAT5 | -
r_0021No1: 2-hexaprenyl-6-methoxy-1,4-benzoquinone methyltransferase (No1) | 2-hexaprenyl-6-methoxy-1,4-benzoquinone [mitochondrion] + S-adenosyl-L-methionine [mitochondrion] + 1.3623e-06 prot_C4QWB1 [cytoplasm] + 1.3623e-06 prot_C4QYD1 [cytoplasm] + 1.3623e-06 prot_C4QYX6 [cytoplasm] + 1.3623e-06 prot_C4R1P4 [cytoplasm] + 1.3623e-06 prot_C4R280 [cytoplasm] + 1.3623e-06 prot_C4R3R0 [cytoplasm] + 1.3623e-06 prot_C4R5D8 [cytoplasm] → 2-hexaprenyl-6-methoxy-3-methyl-1,4-benzoquinone [mitochondrion] + H+ [mitochondrion] + S-adenosyl-L-homocysteine [mitochondrion] | several | - | COQ4 and COQ8 and COQ6 and COQ9 and COQ5 and COQ3 and CAT5 | -
r_0963No1: quinone oxidoreductase (No1) | 2-hexaprenyl-6-methoxy-3-methyl-1,4-benzoquinone [mitochondrion] + H+ [mitochondrion] + NADH [mitochondrion] + oxygen [mitochondrion] + 1.4029e-07 prot_C4QWB1 [cytoplasm] + 1.4029e-07 prot_C4QYD1 [cytoplasm] + 1.4029e-07 prot_C4QYX6 [cytoplasm] + 1.4029e-07 prot_C4R1P4 [cytoplasm] + 1.4029e-07 prot_C4R280 [cytoplasm] + 1.4029e-07 prot_C4R3R0 [cytoplasm] + 1.4029e-07 prot_C4R5D8 [cytoplasm] → 2-hexaprenyl-5-hydroxy-6-methoxy-3-methyl-1,4-benzoquinone [mitochondrion] + H2O [mitochondrion] + NAD [mitochondrion] | several | - | COQ4 and COQ8 and COQ6 and COQ9 and COQ5 and COQ3 and CAT5 | -
r_0532No1: hexaprenyldihydroxybenzoate methyltransferase (No1) | 2-hexaprenyl-5-hydroxy-6-methoxy-3-methyl-1,4-benzoquinone [mitochondrion] + H+ [mitochondrion] + S-adenosyl-L-methionine [mitochondrion] + 1.3623e-06 prot_C4QWB1 [cytoplasm] + 1.3623e-06 prot_C4QYD1 [cytoplasm] + 1.3623e-06 prot_C4QYX6 [cytoplasm] + 1.3623e-06 prot_C4R1P4 [cytoplasm] + 1.3623e-06 prot_C4R280 [cytoplasm] + 1.3623e-06 prot_C4R3R0 [cytoplasm] + 1.3623e-06 prot_C4R5D8 [cytoplasm] → S-adenosyl-L-homocysteine [mitochondrion] + ubiquinol-6 [mitochondrion] | several | - | COQ4 and COQ8 and COQ6 and COQ9 and COQ5 and COQ3 and CAT5 | -
r_0555No1: hydroxybenzoate octaprenyltransferase (No1) | 4-hydroxybenzoate [mitochondrion] + hexaprenyl diphosphate [mitochondrion] + 0.036619 prot_C4R445 [cytoplasm] → 3-hexaprenyl-4-hydroxybenzoic acid [mitochondrion] + diphosphate [mitochondrion] | several | - | COQ2 | -
r_0985No1: S-adenosyl-L-methionine:3-hexaprenyl-4,5-dihydroxylate O-methyltransferase (No1) | 3-hexaprenyl-4,5-dihydroxybenzoic acid [mitochondrion] + S-adenosyl-L-methionine [mitochondrion] + 1.3623e-06 prot_C4QWB1 [cytoplasm] + 1.3623e-06 prot_C4QYD1 [cytoplasm] + 1.3623e-06 prot_C4QYX6 [cytoplasm] + 1.3623e-06 prot_C4R1P4 [cytoplasm] + 1.3623e-06 prot_C4R280 [cytoplasm] + 1.3623e-06 prot_C4R3R0 [cytoplasm] + 1.3623e-06 prot_C4R5D8 [cytoplasm] → 3-hexaprenyl-4-hydroxy-5-methoxybenzoic acid [mitochondrion] + H+ [mitochondrion] + S-adenosyl-L-homocysteine [mitochondrion] | several | - | COQ4 and COQ8 and COQ6 and COQ9 and COQ5 and COQ3 and CAT5 | -
r_0018: 2-aminoadipate transaminase | 2-oxoadipic acid + L-glutamate → 2-oxoglutarate + L-2-aminoadipate | cytoplasm | 2.6.1.39, 2.6.1.57, 2.6.1.7 | YER152C or ARO8 or BNA3 | -
r_0851: phenylalanine transaminase | 2-oxoglutarate + L-phenylalanine → keto-phenylpyruvate + L-glutamate | cytoplasm | 2.6.1.39, 2.6.1.57 | ARO8 | -
r_0851_REV: phenylalanine transaminase (reversible) | keto-phenylpyruvate + L-glutamate → 2-oxoglutarate + L-phenylalanine | cytoplasm | 2.6.1.39, 2.6.1.57 | ARO8 | -
r_1056: tryptophan transaminase | 2-oxoglutarate + L-tryptophan → indole-3-pyruvate + L-glutamate | cytoplasm | 2.6.1.39, 2.6.1.57 | ARO8 | -
r_1063: tyrosine transaminase | 3-(4-hydroxyphenyl)pyruvate + L-glutamate → 2-oxoglutarate + L-tyrosine | cytoplasm | 2.6.1.39, 2.6.1.57 | ARO8 | -
r_0018_REV: 2-aminoadipate transaminase (reversible) | 2-oxoglutarate + L-2-aminoadipate → 2-oxoadipic acid + L-glutamate | cytoplasm | 2.6.1.39, 2.6.1.57, 2.6.1.7 | YER152C or ARO8 or BNA3 | -
r_1063_REV: tyrosine transaminase (reversible) | 2-oxoglutarate + L-tyrosine → 3-(4-hydroxyphenyl)pyruvate + L-glutamate | cytoplasm | 2.6.1.39, 2.6.1.57 | ARO8 | -

Genes: YER152C, ARO8, BNA3, COQ4, COQ8, COQ6, COQ9, COQ5, COQ3, CAT5, COQ2